A KEGG organism pathway
Organism: Sideroxyarcus emersonii (Prokaryotes > Bacteria > Betaproteobacteria > Sideroxyarcus)
Genes are placed on KEGG's reference pathway by orthology. The organism may not use every step.

## Genes
- MIZ01_0698: DNA-directed RNA polymerase subunit beta [K03043; EC 2.7.7.6]
- MIZ01_0699: DNA-directed RNA polymerase subunit beta' [K03046; EC 2.7.7.6]
- MIZ01_0731: DNA-directed RNA polymerase subunit alpha [K03040; EC 2.7.7.6]
- MIZ01_0297: DNA-directed RNA polymerase subunit omega [K03060; EC 2.7.7.6]

The pathway described above: RNA polymerase - Sideroxyarcus emersonii
KEGG pathway seme03020
Class: Genetic Information Processing > Transcription
